Organism: Anaeromyces robustus. Proteins placed by automatic annotation (unreviewed entries).

Member: glycine hydroxymethyltransferase (EC 2.1.2.1). Genes: BCR32DRAFT_297058 (A0A1Y1WP51), BCR32DRAFT_291763 (A0A1Y1XDA9)
  (6R)-5,10-methylene-5,6,7,8-tetrahydrofolate + glycine + H2O = (6S)-5,6,7,8-tetrahydrofolate + L-serine [RHEA:15481]
Other members. Genes: BCR32DRAFT_220606 (A0A1Y1X585), BCR32DRAFT_228332 (A0A1Y1XMR2)

Pathway: tetrahydrofolate interconversion (one-carbon metabolism) in Anaeromyces robustus.
